Organism: Musa acuminata
Source: MapMan bin assignment (PLAZA 5.0)

Genes assigned to this bin (3):
- Ma06_g38340
- Ma04_g09910
- Ma06_g05500

MapMan bin: Solute transport > carrier-mediated transport > DMT superfamily > NST-TPT group > nucleotide sugar transporter (UTR7)
Identifier: 24.2.1.1.8
Parent bin: Solute transport > carrier-mediated transport > DMT superfamily > NST-TPT group
